L-histidine degradation into L-glutamate in Neolewinella aurantiaca

Class: Amino-acid degradation. Proteins placed by automatic annotation (unreviewed entries).

Sub-pathway: N-formimidoyl-L-glutamate from L-histidine
Step 1 of 3: histidine ammonia-lyase (EC 4.3.1.3). Genes: hutH (FUA23_05570, A0A5C7FHH8)
  L-histidine = trans-urocanate + NH4(+) [RHEA:21232]
Step 2 of 3: urocanate hydratase (EC 4.2.1.49). Genes: FUA23_05565 (A0A5C7FHA2)
  4-imidazolone-5-propanoate = trans-urocanate + H2O [RHEA:13101]

Sub-pathway: L-glutamate from N-formimidoyl-L-glutamate (hydrolase route)
Step 1 of 1: formimidoylglutamase (EC 3.5.3.8). Genes: hutG (FUA23_05555, A0A5C7FW06)
  N-formimidoyl-L-glutamate + H2O = formamide + L-glutamate [RHEA:22492]

Not placed at a step:
Other members. Genes: ftcD (FUA23_07920, A0A5C7FYI3)
